L-phenylalanine degradation in Colletotrichum salicis

Class: Amino-acid degradation. Proteins placed by automatic annotation (unreviewed entries).

Sub-pathway: acetoacetate and fumarate from L-phenylalanine
Step 6 of 6: fumarylacetoacetase (EC 3.7.1.2). Genes: CSAL01_09990 (A0A135T5W2), CSAL01_11295 (A0A135TKS9), CSAL01_02259 (A0A135UBR9)
  4-fumarylacetoacetate + H2O = acetoacetate + fumarate + H(+) [RHEA:10244]

Not placed at a step:
Other members. Genes: CSAL01_11294 (A0A135TKZ7), CSAL01_08156 (A0A135TSS2), CSAL01_11410 (A0A135UN47), CSAL01_04552 (A0A135USR5), CSAL01_06076 (A0A135V3B4), CSAL01_07880 (A0A135V4R3)
